EMBL GEMs Desulfobacter vibrioformis DSM 8776: 4 hydroxyphenylacetate catabolism
Organism: Desulfobacter vibrioformis DSM 8776
6 reactions and 1 gene.
The model file names no subsystems; reactions are grouped by the subsystem or pathway that their identifiers have in BiGG, VMH, KEGG or MetaCyc, so a group may be only a fragment of its pathway.

1. 3 4 dihydroxyphenylacetate 2 3 dioxygenase, EC 1.13.11.15
   O2 + 3-4-Dihydroxyphenylacetate => H+ + 2-Hydroxy-5-carboxymethylmuconate-Semialdehyde  (cytosol)

2. 4 carboxy 2 hydroxymuconate 6 semialdehyde dehydrogenase, EC 1.2.1.60
   H2O + NAD+ + 2-Hydroxy-5-carboxymethylmuconate-Semialdehyde => 2 H+ + NADH + 5-Carboxymethyl-2-hydroxymuconate  (cytosol)

3. 5 carboxymethyl 2 hydroxymuconate delta isomerase, EC 5.3.3.10
   5-Carboxymethyl-2-hydroxymuconate => 5-Carboxy-2-oxohept-3-enedioate  (cytosol)

4. 5 carboxy 2 oxohept 3 enedioate decarboxylation
   H+ + 5-Carboxy-2-oxohept-3-enedioate => CO2 + 2-Hydroxyhepta-2-4-dienedioate  (cytosol)
   Genes: WP_035238050.1

5. 2hh24dd hydratase
   H2O + 2-Hydroxyhepta-2-4-dienedioate => 4-Hydroxy-2-ketopimelate  (cytosol)

6. 4h2kpi Lyase, EC 4.1.2.52
   4-Hydroxy-2-ketopimelate => Pyruvate + Succinic semialdehyde  (cytosol)